MapMan bin: Multi-process regulation > circadian clock system > evening element regulation
Species: Triticum aestivum
Database: MapMan bin assignment (PLAZA 5.0)
Identifier: 27.1.6
Parent bin: Multi-process regulation > circadian clock system
Child terms with annotated genes: Multi-process regulation > circadian clock system > evening element regulation > transcriptional co-activator (LNK) (4); Multi-process regulation > circadian clock system > evening element regulation > clock factor (REVEILLE) (10); Multi-process regulation > circadian clock system > evening element regulation > Evening Complex (EC) (12)

Multi-process regulation > circadian clock system > evening element regulation > transcriptional co-activator (LNK) (4):
- LOC123061210 (protein LNK2)
- LOC123069845 (protein LNK2)
- LOC123086091 (protein LNK1-like)
- LOC123097467 (protein LNK1-like)

Multi-process regulation > circadian clock system > evening element regulation > clock factor (REVEILLE) (10):
LOC123074239, LOC123088509, LOC123128007, LOC123137616, LOC123145102, LOC123149146, LOC123150825, LOC123157324, LOC123164552, LOC123165247

Multi-process regulation > circadian clock system > evening element regulation > Evening Complex (EC) (12):
- LOC123091861 (protein ELF4-LIKE 4)
- LOC123096963 (protein ELF4-LIKE 4)
- LOC123107019 (protein ELF4-LIKE 3-like)
- TraesCS4A03G0371600
- LOC123183422 (ELF3-like protein 2)
- LOC123071043 (ELF3-like protein 2)
- LOC123063675 (transcription factor PCL1)
- LOC123121442 (protein ELF4-LIKE 3)
- LOC123080986 (transcription factor PCL1)
- LOC123111885 (protein ELF4-LIKE 3)
- LOC100127071 (ELF3-like protein 2)
- LOC123072822 (transcription factor PCL1)
